Fructose and mannose metabolism - Oceanidesulfovibrio marinus
KEGG pathway dms00051
Organism: Oceanidesulfovibrio marinus (Prokaryotes > Bacteria > Thermodesulfobacteriota > Oceanidesulfovibrio)
Derived from the reference map by orthology, which does not show that the pathway is active here.
Class: Metabolism > Carbohydrate metabolism

GDP-Man biosynthesis, Fru-6P => GDP-Man (module M01000, complete in this genome)
1) D-Fructose 6-phosphate <=> D-Mannose 6-phosphate. D-Mannose 6-phosphate <=> D-Fructose 6-phosphate (R00772, EC 5.3.1.8). Catalysed by mannose-1-phosphate guanylyltransferase / mannose-6-phosphate isomerase: E8L03_01180.
2) D-Mannose 6-phosphate <=> D-Mannose 1-phosphate (R01818, EC 5.4.2.8). Catalysed by phosphomannomutase: E8L03_12980; phosphomannomutase / phosphoglucomutase: E8L03_08310; mannose-1-phosphate guanylyltransferase / phosphomannomutase: E8L03_02095.
3) D-Mannose 1-phosphate => GDP-mannose. GTP + D-Mannose 1-phosphate <=> Diphosphate + GDP-mannose (R00885, EC 2.7.7.13). Catalysed by mannose-1-phosphate guanylyltransferase: E8L03_01215; mannose-1-phosphate guanylyltransferase / mannose-6-phosphate isomerase: E8L03_01180; mannose-1-phosphate guanylyltransferase / phosphomannomutase: E8L03_02095.

GDP-L-Fuc biosynthesis, GDP-Man => GDP-L-Fuc (module M01016, complete in this genome)
1) GDP-mannose => GDP-4-dehydro-6-deoxy-D-mannose. GDP-mannose <=> GDP-4-dehydro-6-deoxy-D-mannose + H2O (R00888, EC 4.2.1.47). Catalysed by GDPmannose 4,6-dehydratase: gmd (E8L03_01185), gmd (E8L03_12970).
2) GDP-4-dehydro-6-deoxy-D-mannose => GDP-L-fucose. GDP-L-fucose + NADP+ <=> GDP-4-dehydro-6-deoxy-D-mannose + NADPH + H+ (R05692, EC 1.1.1.271). Catalysed by GDP-L-fucose synthase: E8L03_09865, E8L03_12965.

Further reactions
D-Fructose => D-Fructose 6-phosphate. ATP + D-Fructose <=> ADP + D-Fructose 6-phosphate (R00760, EC 2.7.1.4). Catalysed by fructokinase: E8L03_11685.
D-Fructose 6-phosphate => D-Fructose 1,6-bisphosphate. ATP + D-Fructose 6-phosphate <=> ADP + D-Fructose 1,6-bisphosphate (R00756, EC 2.7.1.11). Catalysed by 6-phosphofructokinase 1: E8L03_05765.
D-Fructose 1,6-bisphosphate => D-Fructose 6-phosphate. D-Fructose 1,6-bisphosphate + H2O <=> D-Fructose 6-phosphate + Orthophosphate (R00762, EC 3.1.3.11). Catalysed by fructose-1,6-bisphosphatase II: glpX (E8L03_04870); fructose-1,6-bisphosphatase I: E8L03_04450.
D-Fructose 1,6-bisphosphate <=> D-Glyceraldehyde 3-phosphate. D-Fructose 1,6-bisphosphate <=> Glycerone phosphate + D-Glyceraldehyde 3-phosphate (R01068, EC 4.1.2.13). Catalysed by fructose-bisphosphate aldolase, class II: E8L03_07360, E8L03_19360; fructose-bisphosphate aldolase, class I: E8L03_15230, E8L03_18205; fructose-bisphosphate aldolase / 2-amino-3,7-dideoxy-D-threo-hept-6-ulosonate synthase: E8L03_13380, E8L03_13385.
D-Glyceraldehyde 3-phosphate <=> Glycerone phosphate (R01015, EC 5.3.1.1). Catalysed by triosephosphate isomerase (TIM): E8L03_03895.
D-Fructose 1-phosphate <=> Glycerone phosphate + D-Glyceraldehyde (R02568, EC 4.1.2.13). Catalysed by fructose-bisphosphate aldolase, class II: E8L03_07360, E8L03_19360; fructose-bisphosphate aldolase, class I: E8L03_15230, E8L03_18205; fructose-bisphosphate aldolase / 2-amino-3,7-dideoxy-D-threo-hept-6-ulosonate synthase: E8L03_13380, E8L03_13385.
D-Mannose => D-Mannose 6-phosphate. Protein N(pi)-phospho-L-histidine + D-Mannose <=> Protein histidine + D-Mannose 6-phosphate (R02630, EC 2.7.1.191). Catalysed by mannose PTS system EIIA component: E8L03_03435; mannose PTS system EIID component: E8L03_09735.
D-Allose 6-phosphate <=> D-Allulose 6-phosphate (R09030, EC 5.3.1.6). Catalysed by ribose 5-phosphate isomerase B: rpiB (E8L03_04865).
Mannitol <=> D-Fructose. Mannitol + NAD+ <=> D-Fructose + NADH + H+ (R00868, EC 1.1.1.67). Catalysed by mannitol 2-dehydrogenase: E8L03_11675.

Modules complete in this genome
GDP-L-Fuc biosynthesis, GDP-Man => GDP-L-Fuc (M01016)
GDP-Man biosynthesis, Fru-6P => GDP-Man (M01000)
